Tp1g00590 targets
Thellungiella parvula, PlantRegMap

Method: promoter scan with the factor's binding motif, no further support

Genes with the motif in their promoter (99):
Tp1g03110, Tp2g11200, Tp2g27590, Tp3g15650, Tp1g41120, Tp5g12900, Tp1g02570, Tp7g15360, Tp4g20500, Tp7g19760, Tp6g40650, Tp4g00980, Tp6g33480, Tp2g11670, Tp6g37890, Tp6g08470, Tp4g12620, Tp4g10240, Tp6g18750, Tp7g34660, Tp1g06320, Tp1g22140, Tp1g03800, Tp2g21690, Tp4g19490,
Tp7g28680, Tp7g37190, Tp5g04080, Tp3g05290, Tp4g19480, Tp4g17480, Tp4g27980, Tp3g11660, Tp1g12940, Tp6g29300, Tp7g36160, Tp4g21020, Tp2g28030, Tp2g15270, Tp5g06370, Tp6g02510, Tp7g31680, Tp1g12470, Tp2g11660, Tp1g02760, Tp4g29430, Tp5g21750, Tp2g24620, Tp3g15210, Tp4g22220,
Tp7g26120, Tp5g08290, Tp7g01930, Tp1g01070, Tp5g35630, Tp1g01340, Tp5g03610, Tp6g08400, Tp7g16710, Tp5g04170, Tp2g12260, Tp3g07170, Tp7g28220, Tp2g18450, Tp1g17990, Tp3g18080, Tp4g26350, Tp7g23840, Tp3g15220, Tp6g15530, Tp1g18960, Tp4g19200, Tp1g00790, Tp3g15640, Tp3g24610,
Tp4g28070, Tp4g16230, Tp1g38950, Tp7g22440, Tp1g07380, Tp6g25540, Tp6g19800, Tp4g17370, Tp5g02600, Tp6g14550, Tp1g24870, Tp5g08280, Tp1g03330, Tp5g35690, Tp5g10970, Tp4g00680, Tp6g14560, Tp4g11920, Tp7g19990, Tp6g18620, Tp6g09480, Tp3g26680, Tp3g00060, Tp3g00070
